AMP biosynthesis via de novo pathway in Arsukibacterium ikkense

Class: Purine metabolism. Proteins placed by automatic annotation (unreviewed entries).

Sub-pathway: AMP from IMP
Step 1 of 2: adenylosuccinate synthase (EC 6.3.4.4). Genes: purA (WG68_15740, A0A0M2V1I2)
  IMP + L-aspartate + GTP = N(6)-(1,2-dicarboxyethyl)-AMP + GDP + phosphate + 2 H(+) [RHEA:15753]
Step 2 of 2: adenylosuccinate lyase (EC 4.3.2.2). Genes: WG68_06745 (A0A0M2V6L6)
  N(6)-(1,2-dicarboxyethyl)-AMP = fumarate + AMP [RHEA:16853]
  (2S)-2-[5-amino-1-(5-phospho-beta-D-ribosyl)imidazole-4-carboxamido]succinate = 5-amino-1-(5-phospho-beta-D-ribosyl)imidazole-4-carboxamide + fumarate [RHEA:23920]
